CTP biosynthesis via salvage pathway in Proteus vulgaris

Class: Pyrimidine metabolism. Proteins placed by automatic annotation (unreviewed entries).

Sub-pathway: CTP from cytidine
Step 1 of 3: uridine/cytidine kinase (EC 2.7.1.48). Genes: udk (GTH24_05750, A0A6G6SIC1)
  cytidine + ATP = CMP + ADP + H(+) [RHEA:24674]
  uridine + ATP = UMP + ADP + H(+) [RHEA:16825]
